A KEGG organism pathway
Organism: Candidatus Jettenia sp. (Prokaryotes > Bacteria > Planctomycetota > Jettenia)
Derived from the reference map by orthology, which does not show that the pathway is active here.
Only part of this genome's gene assignments is listed here.

[Reactions]
- L-Leucine <=> 4-Methyl-2-oxopentanoate. L-Leucine + 2-Oxoglutarate <=> 4-Methyl-2-oxopentanoate + L-Glutamate (R01090, EC 2.6.1.42). Catalysed by branched-chain amino acid aminotransferase: ilvE (L3J17_03510), pabC (L3J17_06165).
- [Dihydrolipoyllysine-residue (2-methylpropanoyl)transferase] S-(3-methylbutanoyl)dihydrolipoyllysine => 3-Methylbutanoyl-CoA + Enzyme N6-(dihydrolipoyl)lysine. 3-Methylbutanoyl-CoA + Enzyme N6-(dihydrolipoyl)lysine <=> CoA + [Dihydrolipoyllysine-residue (2-methylpropanoyl)transferase] S-(3-methylbutanoyl)dihydrolipoyllysine (R04097, EC 2.3.1.168). Catalysed by 2-oxoisovalerate dehydrogenase E2 component (dihydrolipoyl transacylase): L3J17_00735.
- Enzyme N6-(dihydrolipoyl)lysine => Enzyme N6-(lipoyl)lysine. Enzyme N6-(dihydrolipoyl)lysine + NAD+ <=> Enzyme N6-(lipoyl)lysine + NADH + H+ (R07618, EC 1.8.1.4). Catalysed by dihydrolipoyl dehydrogenase: lpdA (L3J17_01810).
- [Dihydrolipoyllysine-residue (2-methylpropanoyl)transferase] S-(2-methylbutanoyl)dihydrolipoyllysine => (S)-2-Methylbutanoyl-CoA + Enzyme N6-(dihydrolipoyl)lysine. (S)-2-Methylbutanoyl-CoA + Enzyme N6-(dihydrolipoyl)lysine <=> CoA + [Dihydrolipoyllysine-residue (2-methylpropanoyl)transferase] S-(2-methylbutanoyl)dihydrolipoyllysine (R03174, EC 2.3.1.168). Catalysed by 2-oxoisovalerate dehydrogenase E2 component (dihydrolipoyl transacylase): L3J17_00735.
- [Dihydrolipoyllysine-residue (2-methylpropanoyl)transferase] S-(2-methylpropanoyl)dihydrolipoyllysine => 2-Methylpropanoyl-CoA + Enzyme N6-(dihydrolipoyl)lysine. 2-Methylpropanoyl-CoA + Enzyme N6-(dihydrolipoyl)lysine <=> CoA + [Dihydrolipoyllysine-residue (2-methylpropanoyl)transferase] S-(2-methylpropanoyl)dihydrolipoyllysine (R02662, EC 2.3.1.168). Catalysed by 2-oxoisovalerate dehydrogenase E2 component (dihydrolipoyl transacylase): L3J17_00735.
- (S)-Methylmalonate semialdehyde => Methylmalonate. (S)-Methylmalonate semialdehyde + NAD+ + H2O <=> Methylmalonate + NADH + H+ (R03869, EC 1.2.1.3). Catalysed by aldehyde dehydrogenase (NAD+): L3J17_03645.
- L-Valine <=> 3-Methyl-2-oxobutanoic acid. L-Valine + 2-Oxoglutarate <=> 3-Methyl-2-oxobutanoic acid + L-Glutamate (R01214, EC 2.6.1.42). Catalysed by branched-chain amino acid aminotransferase: ilvE, pabC.
- L-Isoleucine <=> (S)-3-Methyl-2-oxopentanoic acid. L-Isoleucine + 2-Oxoglutarate <=> (S)-3-Methyl-2-oxopentanoic acid + L-Glutamate (R02199, EC 2.6.1.42). Catalysed by branched-chain amino acid aminotransferase: ilvE, pabC.

The pathway described above: Valine, leucine and isoleucine degradation - Candidatus Jettenia sp.
KEGG pathway jet00280
Class: Metabolism > Amino acid metabolism
